Glycosaminoglycan biosynthesis - heparan sulfate / heparin - Drosophila ananassae
KEGG pathway dan00534
Organism: Drosophila ananassae (Eukaryotes > Animals > Insects > Diptera)
Genes are placed on KEGG's reference pathway by orthology. The organism may not use every step.
Class: Metabolism > Glycan biosynthesis and metabolism

Heparan sulfate (HS) and heparin (Hep) are glycosaminoglycans with repeating disaccharide units that consist of alternating residues of alpha-D-glucosamine (GlcN) and uronic acid, the latter being either beta-D-glucuronic acid (GlcA) or alpha-L-iduronic acid (IdoA). In these sugar residues, sulfation modification may be performed at various positions. Structural studies show that Hep possesses a higher degree of sulfation than HS. The biosynthesis of HS/Hep occurs with the addition of the first GlcNAc residue by EXTL3 glycosyltransferase after completion of tetrasaccharide linkage region attached to serine residue of a core protein. The chain polymeraization is then catalyzed by EXT1 and EXT2 transferases. As the chain polymerizes, HS/Hep undergoes a series of modification reactions including N-deacetylation, N-sulfation, epimerization, and subsequently O-sulfation. As final products of biosynthesis, HS is present in the form of hepran sulfate proteoglycan (HSPG) whereas Hep exists as a sugar chain without a core protein. The proteoglycan families with HS, as well as CS (chondroitin sulfate), DS (dermatan sulfate), and KS (keratan sulfate), are composed of two main types depending on the subcellular locations: cell membrane and extracellular matrix. HS/Hep has been shown to bind to a variety of molecules, such as growth factors, chemokines, morphogens, and extracellular matrix components.

## Glycosaminoglycan biosynthesis, linkage tetrasaccharide (module M00057, complete in this genome)
1. [Protein]-L-serine => (Xyl)1 (Ser)1. UDP-D-xylose + [Protein]-L-serine <=> UDP + G00154 (R05925, EC 2.4.2.26). Catalysed by protein xylosyltransferase: oxt (6508045).
2. (Xyl)1 (Ser)1 => (Gal)1 (Xyl)1 (Ser)1. UDP-D-galactose + G00154 <=> UDP + G00155 (R05926, EC 2.4.1.133). Catalysed by xylosylprotein 4-beta-galactosyltransferase: beta4GalT7 (6507960).
3. (Gal)1 (Xyl)1 (Ser)1 => (Gal)2 (Xyl)1 (Ser)1. UDP-D-galactose + G00155 <=> UDP + G00156 (R05927, EC 2.4.1.134). Catalysed by galactosylxylosylprotein 3-beta-galactosyltransferase: beta3GalTII (6502488).
4. (Gal)2 (Xyl)1 (Ser)1 => (Gal)2 (GlcA)1 (Xyl)1 (Ser)1. UDP-D-glucuronate + G00156 <=> UDP + G00157 (R05928, EC 2.4.1.135). Catalysed by galactosylgalactosylxylosylprotein 3-beta-glucuronosyltransferase 3: GlcAT-I (6503472).

## Glycosaminoglycan biosynthesis, heparan sulfate backbone (module M00059, complete in this genome)
1. (Gal)2 (GlcA)1 (Xyl)1 (Ser)1 => (Gal)2 (GlcA)1 (GlcNAc)1 (Xyl)1 (Ser)1. UDP-N-acetyl-D-glucosamine + G00157 <=> UDP + G00162 (R05930, EC 2.4.1.223). Catalysed by alpha-1,4-N-acetylglucosaminyltransferase EXTL3: botv (6494354).
2. (Gal)2 (GlcA)1 (GlcNAc)1 (Xyl)1 (Ser)1 => (Gal)2 (GlcA)2 (GlcNAc)1 (Xyl)1 (Ser)1. UDP-D-glucuronate + G00162 <=> UDP + G00163 (R05935, EC 2.4.1.225). Catalysed by glucuronyl/N-acetylglucosaminyl transferase EXT1: ttv (6496091); glucuronyl/N-acetylglucosaminyl transferase EXT2: sotv (6495892).
3. (Gal)2 (GlcA)2 (GlcNAc)1 (Xyl)1 (Ser)1 => (Gal)2 (GlcA)2 (GlcNAc)2 (Xyl)1 (Ser)1. UDP-N-acetyl-D-glucosamine + G00163 <=> UDP + G00164 (R05936, EC 2.4.1.224). Catalysed by alpha-1,4-N-acetylglucosaminyltransferase EXTL3: botv.

## Further reactions
G00164 + UDP-D-glucuronate <=> G00165 + UDP (R10138, EC 2.4.1.225). Catalysed by glucuronyl/N-acetylglucosaminyl transferase EXT1: ttv; glucuronyl/N-acetylglucosaminyl transferase EXT2: sotv.
G00165 + UDP-N-acetyl-D-glucosamine <=> G13062 + UDP (R10139, EC 2.4.1.224). Catalysed by glucuronyl/N-acetylglucosaminyl transferase EXT1: ttv; glucuronyl/N-acetylglucosaminyl transferase EXT2: sotv.

## Other genes on the map
Hs3st-A (6493978): uncharacterized protein LOC6493978 [K08104; EC 2.8.2.23]
Hsepi (6496639): D-glucuronyl C5-epimerase B [K01793; EC 5.1.3.17]
Hs2st (6498647): heparin sulfate O-sulfotransferase [K02513; EC 2.8.2.-]
Hs3st-B (6498794): heparan sulfate glucosamine 3-O-sulfotransferase 6 [K07809; EC 2.8.2.30]
Hs6st (6500128): heparan sulfate 6-O-sulfotransferase HS6ST1 [K02514; EC 2.8.2.-]
sfl (6506180): bifunctional heparan sulfate N-deacetylase/N-sulfotransferase [K02577; EC 3.5.1.-, 2.8.2.8]

## Compounds on the reference map, across all species
Acetate; 3'-Phosphoadenylyl sulfate; Adenosine 3',5'-bisphosphate; [Protein]-L-serine; (Xyl)1 (Ser)1; (Gal)1 (Xyl)1 (Ser)1; (Gal)2 (Xyl)1 (Ser)1; (Gal)2 (GlcA)1 (Xyl)1 (Ser)1; (Gal)2 (GlcA)1 (GlcNAc)1 (Xyl)1 (Ser)1; (Gal)2 (GlcA)2 (GlcNAc)1 (Xyl)1 (Ser)1; (Gal)2 (GlcA)2 (GlcNAc)2 (Xyl)1 (Ser)1

## Modules complete in this genome
Glycosaminoglycan biosynthesis, linkage tetrasaccharide (M00057)
Glycosaminoglycan biosynthesis, heparan sulfate backbone (M00059)

## Related pathways
Glycosaminoglycan degradation
